RNPEPL1
Organism: Homo sapiens
Evidence: text mining, prediction, high-throughput screens or automatic expansion of pathway diagrams; not curated as such by hand
Identifier: Q9HAU8
Protein name: Aminopeptidase RNPEPL1

Text-mined or predicted regulation:
1. Transcription factors without a cited paper, each regulates transcription of RNPEPL1: ATF4, ETV4, HBP1, KLF1, MYNN, ZNF207, ZNF639 [ReMap, DoRothEA confidence D]; CEBPA [ARACNe-GTEx, PAZAR, DoRothEA confidence D]; CTCF, E2F4, EGR1 [PAZAR, DoRothEA confidence D]; ESR1 [HOCOMOCO, PAZAR, DoRothEA confidence C]